Organism: Polaromonas vacuolata. Proteins placed by automatic annotation (unreviewed entries).

Sub-pathway: heme O from protoheme
Step 1 of 1: heme o synthase (EC 2.5.1.141). Genes: ctaB (HC248_02756, A0A6H2HC26)
  heme b + (2E,6E)-farnesyl diphosphate + H2O = Fe(II)-heme o + diphosphate [RHEA:28070]

Pathway: heme O biosynthesis (porphyrin-containing compound metabolism) in Polaromonas vacuolata.
